# Cell cycle organisation > mitosis and meiosis > sister chromatid separation > cohesin dissociation

Organism: Vaccinium macrocarpon
Source: MapMan bin assignment (PLAZA 5.0)

Cell cycle organisation > mitosis and meiosis > sister chromatid separation > cohesin dissociation > centromeric cohesion protection factor (SGO) (3):
- vmacro10244
- vmacro10253
- vmacro14395

Cell cycle organisation > mitosis and meiosis > sister chromatid separation > cohesin dissociation > separase (ESP1) (6):
vmacro01779 vmacro01780 vmacro01782 vmacro01784 vmacro01786 vmacro18627

Identifier: 13.3.4.4
Parent bin: Cell cycle organisation > mitosis and meiosis > sister chromatid separation
Child terms with annotated genes: Cell cycle organisation > mitosis and meiosis > sister chromatid separation > cohesin dissociation > centromeric cohesion protection factor (SGO) (3); Cell cycle organisation > mitosis and meiosis > sister chromatid separation > cohesin dissociation > separase (ESP1) (6)
